Oribacterium_sp._NK2B42_[OrispNK2B42_FD]-draft (thh32/MiMiC2): TCA cycle VI (Helicobacter)
Organism: Oribacterium sp. NK2B42
15 reactions and 5 genes.

1. (S)-malate hydro-lyase (fumarate-forming) (rxn00799_c0), EC 4.2.1.2
   L-Malate <=> H2O + Fumarate  (cytosol)
   Genes: scaffold00027_32428_31094

2. citrate hydroxymutase (rxn00973_c0), EC 4.2.1.3, 4.2.1.4
   Citrate <=> Isocitrate  (cytosol)
   Genes: (scaffold00012_18332_20461 or scaffold00012_3367_5418) and scaffold00037_25749_26693

3. Isocitrate:NADP+ oxidoreductase (decarboxylating) (rxn00198_c0), EC 1.1.1.42
   NADP + Isocitrate => CO2 + 2-Oxoglutarate + NADPH  (cytosol)
   Genes: scaffold00012_6400_7395

4. Isocitrate:NADP+ oxidoreductase (decarboxylating) (rxn01387_c0), EC 1.1.1.42
   NADP + Isocitrate <=> H+ + NADPH + Oxalosuccinate  (cytosol)
   Genes: scaffold00012_6400_7395

5. oxalosuccinate carboxy-lyase (2-oxoglutarate-forming) (rxn00199_c0), EC 1.1.1.42
   H+ + Oxalosuccinate => CO2 + 2-Oxoglutarate  (cytosol)
   Genes: scaffold00012_6400_7395

6. Isocitrate:NADP+ oxidoreductase (rxn15278_c0), EC 1.1.1.42
   NADP + D-threo-Isocitric acid <=> H+ + NADPH + Oxalosuccinate  (cytosol)
   Genes: scaffold00012_6400_7395

7. Isocitrate:NADP+ oxidoreductase (rxn15279_c0), EC 1.1.1.42
   NADP + D-erythro-Isocitric acid <=> H+ + NADPH + Oxalosuccinate  (cytosol)
   Genes: scaffold00012_6400_7395

8. isocitrate hydro-lyase (cis-aconitate-forming) (rxn01388_c0), EC 4.2.1.3, 4.2.1.4
   Isocitrate <=> H2O + cis-Aconitate  (cytosol)
   Genes: (scaffold00012_18332_20461 or scaffold00012_3367_5418) and scaffold00037_25749_26693

9. citrate hydro-lyase (cis-aconitate-forming) (rxn00974_c0), EC 4.2.1.3, 4.2.1.4
   Citrate <=> H2O + cis-Aconitate  (cytosol)
   Genes: (scaffold00012_18332_20461 or scaffold00012_3367_5418) and scaffold00037_25749_26693

10. isocitrate hydro-lyase (cis-aconitate-forming) (rxn15280_c0), EC 4.2.1.3, 4.2.1.4
   D-threo-Isocitric acid <=> H2O + cis-Aconitate  (cytosol)
   Genes: (scaffold00012_18332_20461 or scaffold00012_3367_5418) and scaffold00037_25749_26693

11. isocitrate hydro-lyase (cis-aconitate-forming) (rxn15281_c0), EC 4.2.1.3, 4.2.1.4
   D-erythro-Isocitric acid <=> H2O + cis-Aconitate  (cytosol)
   Genes: (scaffold00012_18332_20461 or scaffold00012_3367_5418) and scaffold00037_25749_26693

12. citrate hydroxymutase (rxn15171_c0), EC 4.2.1.3, 4.2.1.4
   Citrate <=> D-threo-Isocitric acid  (cytosol)
   Genes: (scaffold00012_18332_20461 or scaffold00012_3367_5418) and scaffold00037_25749_26693

13. Isocitrate:NADP+ oxidoreductase (decarboxylating) (rxn15022_c0), EC 1.1.1.42
   NADP + D-threo-Isocitric acid => CO2 + 2-Oxoglutarate + NADPH  (cytosol)
   Genes: scaffold00012_6400_7395

14. citrate hydroxymutase (rxn15172_c0), EC 4.2.1.3, 4.2.1.4
   Citrate <=> D-erythro-Isocitric acid  (cytosol)
   Genes: (scaffold00012_18332_20461 or scaffold00012_3367_5418) and scaffold00037_25749_26693

15. Isocitrate:NADP+ oxidoreductase (decarboxylating) (rxn15023_c0), EC 1.1.1.42
   NADP + D-erythro-Isocitric acid => CO2 + 2-Oxoglutarate + NADPH  (cytosol)
   Genes: scaffold00012_6400_7395